Methane metabolism - Alistipes onderdonkii subsp. vulgaris
KEGG pathway aok00680
Organism: Alistipes onderdonkii subsp. vulgaris (Prokaryotes > Bacteria > Bacteroidota > Alistipes)
Projected from a reference pathway through KEGG orthologs, so not all of it need apply to this organism.
Class: Metabolism > Energy metabolism

Methane is metabolized principally by methanotrophs and methanogens in the global carbon cycle. Methanotrophs consume methane as the only source of carbon, while methanogens produce methane as a metabolic byproduct. Methylotrophs, which are microorganisms that can obtain energy for growth by oxidizing one-carbon compounds, such as methanol and methane, are situated between methanotrophs and methanogens. Methanogens can obtain energy for growth by converting a limited number of substrates to methane under anaerobic conditions. Three types of methanogenic pathways are known: CO2 to methane, methanol to methane, and acetate to methane. Methanogens use 2-mercaptoethanesulfonate (CoM; coenzyme M) as the terminal methyl carrier in methanogenesis and have four enzymes for CoM biosynthesis. Coenzyme B-Coenzyme M heterodisulfide reductase (Hdr), requiring for the final reaction steps of methanogenic pathway, is divided into two types: cytoplasmic HdrABC in most methanogens and membrane-bound HdrED in Methanosarcina species. In methanotrophs and methyltrophs methane is oxidized to form formaldehyde, which is at the diverging point for further oxidation to CO2 for energy source and assimilation for biosynthesis. There are three pathways that convert formaldehyde to C2 or C3 compounds: serine pathway, ribulose monophosphate pathway, and xylulose monophosphate pathway. The first two pathways are found in prokaryotes and the third is found in yeast. As a special case of methylotrophs, various amines can be used as carbon sources in trimethylamine metabolism.

Serine biosynthesis, glycerate-3P => serine (module M00020, complete in this genome):
1. 3-Phospho-D-glycerate => 3-Phosphonooxypyruvate. 3-Phospho-D-glycerate + NAD+ <=> 3-Phosphonooxypyruvate + NADH + H+ (R01513, EC 1.1.1.95). Catalysed by D-3-phosphoglycerate dehydrogenase / 2-oxoglutarate reductase: A3BBH6_28940.
2. 3-Phosphonooxypyruvate => O-Phospho-L-serine. O-Phospho-L-serine + 2-Oxoglutarate <=> 3-Phosphonooxypyruvate + L-Glutamate (R04173, EC 2.6.1.52). Catalysed by phosphoserine aminotransferase: serC (A3BBH6_28950).
3. O-Phospho-L-serine => L-Serine. O-Phospho-L-serine + H2O <=> L-Serine + Orthophosphate (R00582, EC 3.1.3.3). Catalysed by phosphoserine phosphatase: A3BBH6_00290.

Formaldehyde assimilation, ribulose monophosphate pathway (module M00345, partly present):
1. D-Ribulose 5-phosphate + Formaldehyde => D-arabino-Hex-3-ulose 6-phosphate. Reaction R05338. No gene is listed for this step.
2. D-arabino-Hex-3-ulose 6-phosphate => D-Fructose 6-phosphate. Reaction R05339. No gene is listed for this step.
3. D-Fructose 6-phosphate => D-Fructose 1,6-bisphosphate. ATP + D-Fructose 6-phosphate <=> ADP + D-Fructose 1,6-bisphosphate (R00756, EC 2.7.1.11). Catalysed by 6-phosphofructokinase 1: pfkA (A3BBH6_04960); ATP-dependent phosphofructokinase / diphosphate-dependent phosphofructokinase: pfp (A3BBH6_25020).
4. D-Fructose 1,6-bisphosphate <=> D-Glyceraldehyde 3-phosphate. D-Fructose 1,6-bisphosphate <=> Glycerone phosphate + D-Glyceraldehyde 3-phosphate (R01068, EC 4.1.2.13). Catalysed by fructose-bisphosphate aldolase, class II: A3BBH6_16190; fructose-bisphosphate aldolase, class I: A3BBH6_28540.

Further reactions:
Glycine => L-Serine. 5,10-Methylenetetrahydrofolate + Glycine + H2O <=> Tetrahydrofolate + L-Serine (R00945, EC 2.1.2.1). Catalysed by glycine hydroxymethyltransferase: glyA (A3BBH6_27290).
2-Phospho-D-glycerate <=> Phosphoenolpyruvate. 2-Phospho-D-glycerate <=> Phosphoenolpyruvate + H2O (R00658, EC 4.2.1.11). Catalysed by enolase 1/2/3: eno (A3BBH6_17870).
Oxaloacetate => (S)-Malate. (S)-Malate + NAD+ <=> Oxaloacetate + NADH + H+ (R00342, EC 1.1.1.37). Catalysed by malate dehydrogenase: A3BBH6_16240, mdh (A3BBH6_18190).
Coenzyme M 7-mercaptoheptanoylthreonine-phosphate heterodisulfide => Coenzyme B + Coenzyme M. Coenzyme B + Coenzyme M + 2 Oxidized ferredoxin <=> Coenzyme M 7-mercaptoheptanoylthreonine-phosphate heterodisulfide + 2 Reduced ferredoxin + 2 H+ (R11931, EC 1.8.7.3). Catalysed by heterodisulfide reductase subunit A2: A3BBH6_05090; heterodisulfide reductase subunit B2: A3BBH6_05100; heterodisulfide reductase subunit C2: A3BBH6_05110.
Coenzyme M 7-mercaptoheptanoylthreonine-phosphate heterodisulfide => Coenzyme B + Coenzyme M. Coenzyme B + Coenzyme M + 2 Coenzyme F420 + 2 Reduced ferredoxin + 2 H+ <=> Coenzyme M 7-mercaptoheptanoylthreonine-phosphate heterodisulfide + 2 Reduced coenzyme F420 + 2 Oxidized ferredoxin (R11928, EC 1.8.98.4). Catalysed by heterodisulfide reductase subunit A2: A3BBH6_05090; heterodisulfide reductase subunit B2: A3BBH6_05100; heterodisulfide reductase subunit C2: A3BBH6_05110.
Coenzyme M 7-mercaptoheptanoylthreonine-phosphate heterodisulfide => Coenzyme B + Coenzyme M. Coenzyme B + Coenzyme M + 2 Reduced ferredoxin + 2 H+ <=> Coenzyme M 7-mercaptoheptanoylthreonine-phosphate heterodisulfide + 2 Oxidized ferredoxin + 2 Hydrogen (R11943, EC 1.8.98.5). Catalysed by heterodisulfide reductase subunit A2: A3BBH6_05090; heterodisulfide reductase subunit B2: A3BBH6_05100; heterodisulfide reductase subunit C2: A3BBH6_05110.
Coenzyme M 7-mercaptoheptanoylthreonine-phosphate heterodisulfide => Coenzyme B + Coenzyme M. Coenzyme B + Coenzyme M + 2 Reduced ferredoxin + 2 CO2 + 2 H+ <=> Coenzyme M 7-mercaptoheptanoylthreonine-phosphate heterodisulfide + 2 Oxidized ferredoxin + 2 Formate (R11944, EC 1.8.98.6). Catalysed by heterodisulfide reductase subunit A2: A3BBH6_05090; heterodisulfide reductase subunit B2: A3BBH6_05100; heterodisulfide reductase subunit C2: A3BBH6_05110.
Acetate <=> Acetyl phosphate. ATP + Acetate <=> ADP + Acetyl phosphate (R00315, EC 2.7.2.1). Catalysed by acetate kinase: A3BBH6_22660.
Acetate <=> Acetyl-CoA. ATP + Acetate + CoA <=> AMP + Diphosphate + Acetyl-CoA (R00235, EC 6.2.1.1). Catalysed by acetyl-CoA synthetase: A3BBH6_06980.
(2R)-3-Sulfolactate => 3-Sulfopyruvate. (2R)-3-Sulfolactate + NAD+ <=> 3-Sulfopyruvate + NADH + H+ (R07136, EC 1.1.1.37). Catalysed by malate dehydrogenase: A3BBH6_16240, mdh.
L-Serine => 5,10-Methylenetetrahydromethanopterin. L-Serine + 5,6,7,8-Tetrahydromethanopterin <=> 5,10-Methylenetetrahydromethanopterin + Glycine + H2O (R09099, EC 2.1.2.1). Catalysed by glycine hydroxymethyltransferase: glyA.
2-Phospho-D-glycerate <=> 3-Phospho-D-glycerate (R01518, EC 5.4.2.11, 5.4.2.12). Catalysed by 2,3-bisphosphoglycerate-dependent phosphoglycerate mutase: gpmA (A3BBH6_28520); 2,3-bisphosphoglycerate-independent phosphoglycerate mutase: gpmI (A3BBH6_25650).

Compounds on the reference map, across all species:
CO2; Pyruvate; Acetyl-CoA; Acetate; Oxaloacetate; Glycine; Glyoxylate; Formate; L-Serine; Formaldehyde; Phosphoenolpyruvate; L-Tyrosine; D-Fructose 6-phosphate; Tetrahydrofolate; Glycerone phosphate; D-Glyceraldehyde 3-phosphate; Methanol; 5,10-Methylenetetrahydrofolate; (S)-Malate; Hydroxypyruvate; Glycerone; 3-Phospho-D-glycerate; D-Ribulose 5-phosphate; Methylamine; Acetyl phosphate; D-Xylulose 5-phosphate; CO; D-Glycerate; 2-Oxoadipate; D-Fructose 1,6-bisphosphate; Tyramine; Dimethylamine; Trimethylamine; Sulfoacetaldehyde; 2-Phospho-D-glycerate; Methanofuran; Coenzyme F420; Formylmethanofuran; O-Phospho-L-serine; S-Formylglutathione; N-Methyl-L-glutamate; Reduced coenzyme F420; Trimethylamine N-oxide; 5,6,7,8-Tetrahydromethanopterin; 5-Formyl-5,6,7,8-tetrahydromethanopterin; Methane; 3-Phosphonooxypyruvate; Coenzyme M; 2-(Methylthio)ethanesulfonate; 5,10-Methenyltetrahydromethanopterin; L-Malyl-CoA; 5,10-Methylenetetrahydromethanopterin; 5-Methyl-5,6,7,8-tetrahydromethanopterin; Coenzyme B; 5-Amino-6-(1-D-ribitylamino)uracil; Coenzyme M 7-mercaptoheptanoylthreonine-phosphate heterodisulfide; 3-Sulfopyruvate; D-arabino-Hex-3-ulose 6-phosphate; (2R)-O-Phospho-3-sulfolactate; (2R)-3-Sulfolactate; S-(Hydroxymethyl)glutathione; (R)-(Homo)2-citrate; 2-Oxopimelate; 2-Oxosuberate; 7-Oxoheptanoic acid; 7-Mercaptoheptanoic acid; 7-Mercaptoheptanoylthreonine; (-)-threo-Iso(homo)2-citrate; (R)-(Homo)3-citrate; (-)-threo-Iso(homo)3-citrate; 5-Methyl-H4SPT; Tetrahydrosarcinapterin; Coenzyme F420-3; Coenzyme F420-1; Coenzyme F420-0; 7,8-Didemethyl-8-hydroxy-5-deazariboflavin; (2S)-Lactyl-2-diphospho-5'-guanosine; (2S)-2-Phospholactate; cis-(Homo)2-aconitate; cis-(Homo)3-aconitate; gamma-Glutamyltyramine; (5-Formylfuran-3-yl)methyl phosphate; [5-(Aminomethyl)furan-3-yl]methyl phosphate; [5-(Aminomethyl)furan-3-yl]methyl diphosphate; (4-{4-[2-(gamma-L-Glutamylamino)ethyl]phenoxymethyl}furan-2-yl)methanamine; 5-Amino-5-(4-hydroxybenzyl)-6-(D-ribitylimino)-5,6-dihydrouracil; Dehydro coenzyme F420-0; Enolpyruvoyl-2-diphospho-5'-guanosine

Modules complete in this genome:
Serine biosynthesis, glycerate-3P => serine (M00020)

Related pathways:
Glycolysis / Gluconeogenesis; Pentose phosphate pathway; Glycine, serine and threonine metabolism; Lysine biosynthesis; Glyoxylate and dicarboxylate metabolism; Other carbon fixation pathways; Riboflavin metabolism; Folate biosynthesis; Nitrogen metabolism; Sulfur metabolism
